Glycerolipid metabolism in Eremothecium sinecaudum (part 2 of 3)
Subsystem of Eremothecium_sinecaudum (Yeast-Species-GEMs, models), a genome-scale metabolic model of Eremothecium sinecaudum. It holds 291 reactions and 18 genes.

89. PE (1-16:1, 2-18:1) diacylglycerol (1-16:0, 2-18:1) acyltransferase, ER membrane, EC 2.3.1.158
   diglyceride (1-16:0, 2-18:1) + phosphatidylethanolamine (1-16:1, 2-18:1) <=> triglyceride (1-16:0, 2-18:1, 3-18:1) + 1-acylglycerophosphoethanolamine (16:1)  (endoplasmic reticulum membrane)
   Genes: A0A0X8HU20_9SACH

90. PE (1-18:0, 2-18:1) diacylglycerol (1-16:0, 2-18:1) acyltransferase, ER membrane, EC 2.3.1.158
   diglyceride (1-16:0, 2-18:1) + phosphatidylethanolamine (1-18:0, 2-18:1) <=> triglyceride (1-16:0, 2-18:1, 3-18:1) + 1-acylglycerophosphoethanolamine (18:0)  (endoplasmic reticulum membrane)
   Genes: A0A0X8HU20_9SACH

91. PE (1-18:1, 2-18:1) diacylglycerol (1-16:0, 2-18:1) acyltransferase, ER membrane, EC 2.3.1.158
   diglyceride (1-16:0, 2-18:1) + phosphatidylethanolamine (1-18:1, 2-18:1) <=> triglyceride (1-16:0, 2-18:1, 3-18:1) + 1-acylglycerophosphoethanolamine (18:1)  (endoplasmic reticulum membrane)
   Genes: A0A0X8HU20_9SACH

92. PC (1-16:0, 2-18:1) diacylglycerol (1-16:0, 2-18:1) acyltransferase, ER membrane, EC 2.3.1.158
   diglyceride (1-16:0, 2-18:1) + phosphatidylcholine (1-16:0, 2-18:1) <=> triglyceride (1-16:0, 2-18:1, 3-18:1) + 1-acylglycerophosphocholine (16:0)  (endoplasmic reticulum membrane)
   Genes: A0A0X8HU20_9SACH

93. PC (1-16:1, 2-18:1) diacylglycerol (1-16:0, 2-18:1) acyltransferase, ER membrane, EC 2.3.1.158
   diglyceride (1-16:0, 2-18:1) + phosphatidylcholine (1-16:1, 2-18:1) <=> triglyceride (1-16:0, 2-18:1, 3-18:1) + 1-acylglycerophosphocholine (16:1)  (endoplasmic reticulum membrane)
   Genes: A0A0X8HU20_9SACH

94. PC (1-18:0, 2-18:1) diacylglycerol (1-16:0, 2-18:1) acyltransferase, ER membrane, EC 2.3.1.158
   diglyceride (1-16:0, 2-18:1) + phosphatidylcholine (1-18:0, 2-18:1) <=> triglyceride (1-16:0, 2-18:1, 3-18:1) + 1-acylglycerophosphocholine (18:0)  (endoplasmic reticulum membrane)
   Genes: A0A0X8HU20_9SACH

95. PC (1-18:0, 2-16:1) diacylglycerol (1-16:1, 2-18:1) acyltransferase, ER membrane, EC 2.3.1.158
   diglyceride (1-16:1, 2-18:1) + phosphatidylcholine (1-18:0, 2-16:1) <=> triglyceride (1-16:1, 2-18:1, 3-16:1) + 1-acylglycerophosphocholine (18:0)  (endoplasmic reticulum membrane)
   Genes: A0A0X8HU20_9SACH

96. PE (1-16:0, 2-16:1) diacylglycerol (1-16:1, 2-18:1) acyltransferase, ER membrane, EC 2.3.1.158
   diglyceride (1-16:1, 2-18:1) + phosphatidylethanolamine (1-16:0, 2-16:1) <=> triglyceride (1-16:1, 2-18:1, 3-16:1) + 1-acylglycerophosphoethanolamine (16:0)  (endoplasmic reticulum membrane)
   Genes: A0A0X8HU20_9SACH

97. PE (1-16:1, 2-16:1) diacylglycerol (1-16:1, 2-18:1) acyltransferase, ER membrane, EC 2.3.1.158
   diglyceride (1-16:1, 2-18:1) + phosphatidylethanolamine (1-16:1, 2-16:1) <=> triglyceride (1-16:1, 2-18:1, 3-16:1) + 1-acylglycerophosphoethanolamine (16:1)  (endoplasmic reticulum membrane)
   Genes: A0A0X8HU20_9SACH

98. PE (1-18:0, 2-16:1) diacylglycerol (1-16:1, 2-18:1) acyltransferase, ER membrane, EC 2.3.1.158
   diglyceride (1-16:1, 2-18:1) + phosphatidylethanolamine (1-18:0, 2-16:1) <=> triglyceride (1-16:1, 2-18:1, 3-16:1) + 1-acylglycerophosphoethanolamine (18:0)  (endoplasmic reticulum membrane)
   Genes: A0A0X8HU20_9SACH

99. PE (1-18:1, 2-16:1) diacylglycerol (1-16:1, 2-18:1) acyltransferase, ER membrane, EC 2.3.1.158
   diglyceride (1-16:1, 2-18:1) + phosphatidylethanolamine (1-18:1, 2-16:1) <=> triglyceride (1-16:1, 2-18:1, 3-16:1) + 1-acylglycerophosphoethanolamine (18:1)  (endoplasmic reticulum membrane)
   Genes: A0A0X8HU20_9SACH

100. PC (1-16:0, 2-16:1) diacylglycerol (1-16:1, 2-18:1) acyltransferase, ER membrane, EC 2.3.1.158
   diglyceride (1-16:1, 2-18:1) + phosphatidylcholine (1-16:0, 2-16:1) <=> triglyceride (1-16:1, 2-18:1, 3-16:1) + 1-acylglycerophosphocholine (16:0)  (endoplasmic reticulum membrane)
   Genes: A0A0X8HU20_9SACH

101. PC (1-16:1, 2-16:1) diacylglycerol (1-16:1, 2-18:1) acyltransferase, ER membrane, EC 2.3.1.158
   diglyceride (1-16:1, 2-18:1) + phosphatidylcholine (1-16:1, 2-16:1) <=> triglyceride (1-16:1, 2-18:1, 3-16:1) + 1-acylglycerophosphocholine (16:1)  (endoplasmic reticulum membrane)
   Genes: A0A0X8HU20_9SACH

102. PC (1-18:1, 2-16:1) diacylglycerol (1-16:1, 2-18:1) acyltransferase, ER membrane, EC 2.3.1.158
   diglyceride (1-16:1, 2-18:1) + phosphatidylcholine (1-18:1, 2-16:1) <=> triglyceride (1-16:1, 2-18:1, 3-16:1) + 1-acylglycerophosphocholine (18:1)  (endoplasmic reticulum membrane)
   Genes: A0A0X8HU20_9SACH

103. PC (1-18:1, 2-18:1) diacylglycerol (1-16:1, 2-18:1) acyltransferase, ER membrane, EC 2.3.1.158
   diglyceride (1-16:1, 2-18:1) + phosphatidylcholine (1-18:1, 2-18:1) <=> triglyceride (1-16:1, 2-18:1, 3-18:1) + 1-acylglycerophosphocholine (18:1)  (endoplasmic reticulum membrane)
   Genes: A0A0X8HU20_9SACH

104. PE (1-16:0, 2-18:1) diacylglycerol (1-16:1, 2-18:1) acyltransferase, ER membrane, EC 2.3.1.158
   diglyceride (1-16:1, 2-18:1) + phosphatidylethanolamine (1-16:0, 2-18:1) <=> triglyceride (1-16:1, 2-18:1, 3-18:1) + 1-acylglycerophosphoethanolamine (16:0)  (endoplasmic reticulum membrane)
   Genes: A0A0X8HU20_9SACH

105. PE (1-16:1, 2-18:1) diacylglycerol (1-16:1, 2-18:1) acyltransferase, ER membrane, EC 2.3.1.158
   diglyceride (1-16:1, 2-18:1) + phosphatidylethanolamine (1-16:1, 2-18:1) <=> triglyceride (1-16:1, 2-18:1, 3-18:1) + 1-acylglycerophosphoethanolamine (16:1)  (endoplasmic reticulum membrane)
   Genes: A0A0X8HU20_9SACH

106. PE (1-18:0, 2-18:1) diacylglycerol (1-16:1, 2-18:1) acyltransferase, ER membrane, EC 2.3.1.158
   diglyceride (1-16:1, 2-18:1) + phosphatidylethanolamine (1-18:0, 2-18:1) <=> triglyceride (1-16:1, 2-18:1, 3-18:1) + 1-acylglycerophosphoethanolamine (18:0)  (endoplasmic reticulum membrane)
   Genes: A0A0X8HU20_9SACH

107. PE (1-18:1, 2-18:1) diacylglycerol (1-16:1, 2-18:1) acyltransferase, ER membrane, EC 2.3.1.158
   diglyceride (1-16:1, 2-18:1) + phosphatidylethanolamine (1-18:1, 2-18:1) <=> triglyceride (1-16:1, 2-18:1, 3-18:1) + 1-acylglycerophosphoethanolamine (18:1)  (endoplasmic reticulum membrane)
   Genes: A0A0X8HU20_9SACH

108. PC (1-16:0, 2-18:1) diacylglycerol (1-16:1, 2-18:1) acyltransferase, ER membrane, EC 2.3.1.158
   diglyceride (1-16:1, 2-18:1) + phosphatidylcholine (1-16:0, 2-18:1) <=> triglyceride (1-16:1, 2-18:1, 3-18:1) + 1-acylglycerophosphocholine (16:0)  (endoplasmic reticulum membrane)
   Genes: A0A0X8HU20_9SACH

109. PC (1-16:1, 2-18:1) diacylglycerol (1-16:1, 2-18:1) acyltransferase, ER membrane, EC 2.3.1.158
   diglyceride (1-16:1, 2-18:1) + phosphatidylcholine (1-16:1, 2-18:1) <=> triglyceride (1-16:1, 2-18:1, 3-18:1) + 1-acylglycerophosphocholine (16:1)  (endoplasmic reticulum membrane)
   Genes: A0A0X8HU20_9SACH

110. PC (1-18:0, 2-18:1) diacylglycerol (1-16:1, 2-18:1) acyltransferase, ER membrane, EC 2.3.1.158
   diglyceride (1-16:1, 2-18:1) + phosphatidylcholine (1-18:0, 2-18:1) <=> triglyceride (1-16:1, 2-18:1, 3-18:1) + 1-acylglycerophosphocholine (18:0)  (endoplasmic reticulum membrane)
   Genes: A0A0X8HU20_9SACH

111. PC (1-18:0, 2-16:1) diacylglycerol (1-18:0, 2-18:1) acyltransferase, ER membrane, EC 2.3.1.158
   diglyceride (1-18:0, 2-18:1) + phosphatidylcholine (1-18:0, 2-16:1) <=> triglyceride (1-18:0, 2-18:1, 3-16:1) + 1-acylglycerophosphocholine (18:0)  (endoplasmic reticulum membrane)
   Genes: A0A0X8HU20_9SACH

112. PE (1-16:0, 2-16:1) diacylglycerol (1-18:0, 2-18:1) acyltransferase, ER membrane, EC 2.3.1.158
   diglyceride (1-18:0, 2-18:1) + phosphatidylethanolamine (1-16:0, 2-16:1) <=> triglyceride (1-18:0, 2-18:1, 3-16:1) + 1-acylglycerophosphoethanolamine (16:0)  (endoplasmic reticulum membrane)
   Genes: A0A0X8HU20_9SACH

113. PE (1-16:1, 2-16:1) diacylglycerol (1-18:0, 2-18:1) acyltransferase, ER membrane, EC 2.3.1.158
   diglyceride (1-18:0, 2-18:1) + phosphatidylethanolamine (1-16:1, 2-16:1) <=> triglyceride (1-18:0, 2-18:1, 3-16:1) + 1-acylglycerophosphoethanolamine (16:1)  (endoplasmic reticulum membrane)
   Genes: A0A0X8HU20_9SACH

114. PE (1-18:0, 2-16:1) diacylglycerol (1-18:0, 2-18:1) acyltransferase, ER membrane, EC 2.3.1.158
   diglyceride (1-18:0, 2-18:1) + phosphatidylethanolamine (1-18:0, 2-16:1) <=> triglyceride (1-18:0, 2-18:1, 3-16:1) + 1-acylglycerophosphoethanolamine (18:0)  (endoplasmic reticulum membrane)
   Genes: A0A0X8HU20_9SACH

115. PE (1-18:1, 2-16:1) diacylglycerol (1-18:0, 2-18:1) acyltransferase, ER membrane, EC 2.3.1.158
   diglyceride (1-18:0, 2-18:1) + phosphatidylethanolamine (1-18:1, 2-16:1) <=> triglyceride (1-18:0, 2-18:1, 3-16:1) + 1-acylglycerophosphoethanolamine (18:1)  (endoplasmic reticulum membrane)
   Genes: A0A0X8HU20_9SACH

116. PC (1-16:0, 2-16:1) diacylglycerol (1-18:0, 2-18:1) acyltransferase, ER membrane, EC 2.3.1.158
   diglyceride (1-18:0, 2-18:1) + phosphatidylcholine (1-16:0, 2-16:1) <=> triglyceride (1-18:0, 2-18:1, 3-16:1) + 1-acylglycerophosphocholine (16:0)  (endoplasmic reticulum membrane)
   Genes: A0A0X8HU20_9SACH

117. PC (1-16:1, 2-16:1) diacylglycerol (1-18:0, 2-18:1) acyltransferase, ER membrane, EC 2.3.1.158
   diglyceride (1-18:0, 2-18:1) + phosphatidylcholine (1-16:1, 2-16:1) <=> triglyceride (1-18:0, 2-18:1, 3-16:1) + 1-acylglycerophosphocholine (16:1)  (endoplasmic reticulum membrane)
   Genes: A0A0X8HU20_9SACH

118. PC (1-18:1, 2-16:1) diacylglycerol (1-18:0, 2-18:1) acyltransferase, ER membrane, EC 2.3.1.158
   diglyceride (1-18:0, 2-18:1) + phosphatidylcholine (1-18:1, 2-16:1) <=> triglyceride (1-18:0, 2-18:1, 3-16:1) + 1-acylglycerophosphocholine (18:1)  (endoplasmic reticulum membrane)
   Genes: A0A0X8HU20_9SACH

119. PC (1-18:1, 2-18:1) diacylglycerol (1-18:0, 2-18:1) acyltransferase, ER membrane, EC 2.3.1.158
   diglyceride (1-18:0, 2-18:1) + phosphatidylcholine (1-18:1, 2-18:1) <=> triglyceride (1-18:0, 2-18:1, 3-18:1) + 1-acylglycerophosphocholine (18:1)  (endoplasmic reticulum membrane)
   Genes: A0A0X8HU20_9SACH

120. PE (1-16:0, 2-18:1) diacylglycerol (1-18:0, 2-18:1) acyltransferase, ER membrane, EC 2.3.1.158
   diglyceride (1-18:0, 2-18:1) + phosphatidylethanolamine (1-16:0, 2-18:1) <=> triglyceride (1-18:0, 2-18:1, 3-18:1) + 1-acylglycerophosphoethanolamine (16:0)  (endoplasmic reticulum membrane)
   Genes: A0A0X8HU20_9SACH

121. PE (1-16:1, 2-18:1) diacylglycerol (1-18:0, 2-18:1) acyltransferase, ER membrane, EC 2.3.1.158
   diglyceride (1-18:0, 2-18:1) + phosphatidylethanolamine (1-16:1, 2-18:1) <=> triglyceride (1-18:0, 2-18:1, 3-18:1) + 1-acylglycerophosphoethanolamine (16:1)  (endoplasmic reticulum membrane)
   Genes: A0A0X8HU20_9SACH

122. PE (1-18:0, 2-18:1) diacylglycerol (1-18:0, 2-18:1) acyltransferase, ER membrane, EC 2.3.1.158
   diglyceride (1-18:0, 2-18:1) + phosphatidylethanolamine (1-18:0, 2-18:1) <=> triglyceride (1-18:0, 2-18:1, 3-18:1) + 1-acylglycerophosphoethanolamine (18:0)  (endoplasmic reticulum membrane)
   Genes: A0A0X8HU20_9SACH

123. PE (1-18:1, 2-18:1) diacylglycerol (1-18:0, 2-18:1) acyltransferase, ER membrane, EC 2.3.1.158
   diglyceride (1-18:0, 2-18:1) + phosphatidylethanolamine (1-18:1, 2-18:1) <=> triglyceride (1-18:0, 2-18:1, 3-18:1) + 1-acylglycerophosphoethanolamine (18:1)  (endoplasmic reticulum membrane)
   Genes: A0A0X8HU20_9SACH

124. PC (1-16:0, 2-18:1) diacylglycerol (1-18:0, 2-18:1) acyltransferase, ER membrane, EC 2.3.1.158
   diglyceride (1-18:0, 2-18:1) + phosphatidylcholine (1-16:0, 2-18:1) <=> triglyceride (1-18:0, 2-18:1, 3-18:1) + 1-acylglycerophosphocholine (16:0)  (endoplasmic reticulum membrane)
   Genes: A0A0X8HU20_9SACH

125. PC (1-16:1, 2-18:1) diacylglycerol (1-18:0, 2-18:1) acyltransferase, ER membrane, EC 2.3.1.158
   diglyceride (1-18:0, 2-18:1) + phosphatidylcholine (1-16:1, 2-18:1) <=> triglyceride (1-18:0, 2-18:1, 3-18:1) + 1-acylglycerophosphocholine (16:1)  (endoplasmic reticulum membrane)
   Genes: A0A0X8HU20_9SACH

126. PC (1-18:0, 2-18:1) diacylglycerol (1-18:0, 2-18:1) acyltransferase, ER membrane, EC 2.3.1.158
   diglyceride (1-18:0, 2-18:1) + phosphatidylcholine (1-18:0, 2-18:1) <=> triglyceride (1-18:0, 2-18:1, 3-18:1) + 1-acylglycerophosphocholine (18:0)  (endoplasmic reticulum membrane)
   Genes: A0A0X8HU20_9SACH

127. PC (1-18:0, 2-16:1) diacylglycerol (1-18:1, 2-18:1) acyltransferase, ER membrane, EC 2.3.1.158
   diglyceride (1-18:1, 2-18:1) + phosphatidylcholine (1-18:0, 2-16:1) <=> triglyceride (1-18:1, 2-18:1, 3-16:1) + 1-acylglycerophosphocholine (18:0)  (endoplasmic reticulum membrane)
   Genes: A0A0X8HU20_9SACH

128. PE (1-16:0, 2-16:1) diacylglycerol (1-18:1, 2-18:1) acyltransferase, ER membrane, EC 2.3.1.158
   diglyceride (1-18:1, 2-18:1) + phosphatidylethanolamine (1-16:0, 2-16:1) <=> triglyceride (1-18:1, 2-18:1, 3-16:1) + 1-acylglycerophosphoethanolamine (16:0)  (endoplasmic reticulum membrane)
   Genes: A0A0X8HU20_9SACH

129. PE (1-16:1, 2-16:1) diacylglycerol (1-18:1, 2-18:1) acyltransferase, ER membrane, EC 2.3.1.158
   diglyceride (1-18:1, 2-18:1) + phosphatidylethanolamine (1-16:1, 2-16:1) <=> triglyceride (1-18:1, 2-18:1, 3-16:1) + 1-acylglycerophosphoethanolamine (16:1)  (endoplasmic reticulum membrane)
   Genes: A0A0X8HU20_9SACH

130. PE (1-18:0, 2-16:1) diacylglycerol (1-18:1, 2-18:1) acyltransferase, ER membrane, EC 2.3.1.158
   diglyceride (1-18:1, 2-18:1) + phosphatidylethanolamine (1-18:0, 2-16:1) <=> triglyceride (1-18:1, 2-18:1, 3-16:1) + 1-acylglycerophosphoethanolamine (18:0)  (endoplasmic reticulum membrane)
   Genes: A0A0X8HU20_9SACH

131. PE (1-18:1, 2-16:1) diacylglycerol (1-18:1, 2-18:1) acyltransferase, ER membrane, EC 2.3.1.158
   diglyceride (1-18:1, 2-18:1) + phosphatidylethanolamine (1-18:1, 2-16:1) <=> triglyceride (1-18:1, 2-18:1, 3-16:1) + 1-acylglycerophosphoethanolamine (18:1)  (endoplasmic reticulum membrane)
   Genes: A0A0X8HU20_9SACH

132. PC (1-16:0, 2-16:1) diacylglycerol (1-18:1, 2-18:1) acyltransferase, ER membrane, EC 2.3.1.158
   diglyceride (1-18:1, 2-18:1) + phosphatidylcholine (1-16:0, 2-16:1) <=> triglyceride (1-18:1, 2-18:1, 3-16:1) + 1-acylglycerophosphocholine (16:0)  (endoplasmic reticulum membrane)
   Genes: A0A0X8HU20_9SACH

133. PC (1-16:1, 2-16:1) diacylglycerol (1-18:1, 2-18:1) acyltransferase, ER membrane, EC 2.3.1.158
   diglyceride (1-18:1, 2-18:1) + phosphatidylcholine (1-16:1, 2-16:1) <=> triglyceride (1-18:1, 2-18:1, 3-16:1) + 1-acylglycerophosphocholine (16:1)  (endoplasmic reticulum membrane)
   Genes: A0A0X8HU20_9SACH

134. PC (1-18:1, 2-16:1) diacylglycerol (1-18:1, 2-18:1) acyltransferase, ER membrane, EC 2.3.1.158
   diglyceride (1-18:1, 2-18:1) + phosphatidylcholine (1-18:1, 2-16:1) <=> triglyceride (1-18:1, 2-18:1, 3-16:1) + 1-acylglycerophosphocholine (18:1)  (endoplasmic reticulum membrane)
   Genes: A0A0X8HU20_9SACH

135. PC (1-18:1, 2-18:1) diacylglycerol (1-18:1, 2-18:1) acyltransferase, ER membrane, EC 2.3.1.158
   diglyceride (1-18:1, 2-18:1) + phosphatidylcholine (1-18:1, 2-18:1) <=> triglyceride (1-18:1, 2-18:1, 3-18:1) + 1-acylglycerophosphocholine (18:1)  (endoplasmic reticulum membrane)
   Genes: A0A0X8HU20_9SACH

136. PE (1-16:0, 2-18:1) diacylglycerol (1-18:1, 2-18:1) acyltransferase, ER membrane, EC 2.3.1.158
   diglyceride (1-18:1, 2-18:1) + phosphatidylethanolamine (1-16:0, 2-18:1) <=> triglyceride (1-18:1, 2-18:1, 3-18:1) + 1-acylglycerophosphoethanolamine (16:0)  (endoplasmic reticulum membrane)
   Genes: A0A0X8HU20_9SACH

137. PE (1-16:1, 2-18:1) diacylglycerol (1-18:1, 2-18:1) acyltransferase, ER membrane, EC 2.3.1.158
   diglyceride (1-18:1, 2-18:1) + phosphatidylethanolamine (1-16:1, 2-18:1) <=> triglyceride (1-18:1, 2-18:1, 3-18:1) + 1-acylglycerophosphoethanolamine (16:1)  (endoplasmic reticulum membrane)
   Genes: A0A0X8HU20_9SACH

138. PE (1-18:0, 2-18:1) diacylglycerol (1-18:1, 2-18:1) acyltransferase, ER membrane, EC 2.3.1.158
   diglyceride (1-18:1, 2-18:1) + phosphatidylethanolamine (1-18:0, 2-18:1) <=> triglyceride (1-18:1, 2-18:1, 3-18:1) + 1-acylglycerophosphoethanolamine (18:0)  (endoplasmic reticulum membrane)
   Genes: A0A0X8HU20_9SACH

139. PE (1-18:1, 2-18:1) diacylglycerol (1-18:1, 2-18:1) acyltransferase, ER membrane, EC 2.3.1.158
   diglyceride (1-18:1, 2-18:1) + phosphatidylethanolamine (1-18:1, 2-18:1) <=> triglyceride (1-18:1, 2-18:1, 3-18:1) + 1-acylglycerophosphoethanolamine (18:1)  (endoplasmic reticulum membrane)
   Genes: A0A0X8HU20_9SACH

140. PC (1-16:0, 2-18:1) diacylglycerol (1-18:1, 2-18:1) acyltransferase, ER membrane, EC 2.3.1.158
   diglyceride (1-18:1, 2-18:1) + phosphatidylcholine (1-16:0, 2-18:1) <=> triglyceride (1-18:1, 2-18:1, 3-18:1) + 1-acylglycerophosphocholine (16:0)  (endoplasmic reticulum membrane)
   Genes: A0A0X8HU20_9SACH

141. PC (1-16:1, 2-18:1) diacylglycerol (1-18:1, 2-18:1) acyltransferase, ER membrane, EC 2.3.1.158
   diglyceride (1-18:1, 2-18:1) + phosphatidylcholine (1-16:1, 2-18:1) <=> triglyceride (1-18:1, 2-18:1, 3-18:1) + 1-acylglycerophosphocholine (16:1)  (endoplasmic reticulum membrane)
   Genes: A0A0X8HU20_9SACH

142. PC (1-18:0, 2-18:1) diacylglycerol (1-18:1, 2-18:1) acyltransferase, ER membrane, EC 2.3.1.158
   diglyceride (1-18:1, 2-18:1) + phosphatidylcholine (1-18:0, 2-18:1) <=> triglyceride (1-18:1, 2-18:1, 3-18:1) + 1-acylglycerophosphocholine (18:0)  (endoplasmic reticulum membrane)
   Genes: A0A0X8HU20_9SACH

143. diacylglycerol acyltransferase (1-16:0, 2-16:1, 3-18:0), ER membrane, EC 2.3.1.20, 2.3.1.22, 2.3.1.26
   stearoyl-CoA + diglyceride (1-16:0, 2-16:1) => CoA + triglyceride (1-16:0, 2-16:1, 3-18:0)  (endoplasmic reticulum membrane)
   Genes: AW171_hschr53414 [A0A109UZF8_9SACH]

144. diacylglycerol acyltransferase (1-16:0, 2-16:1, 3-18:1), ER membrane, EC 2.3.1.20, 2.3.1.22, 2.3.1.26
   oleoyl-CoA + diglyceride (1-16:0, 2-16:1) => CoA + triglyceride (1-16:0, 2-16:1, 3-18:1)  (endoplasmic reticulum membrane)
   Genes: AW171_hschr53414 [A0A109UZF8_9SACH]

145. 1-acyl-sn-glycerol-3-phosphate acyltransferase (1-16:0, 2-18:1), ER membrane, EC 2.3.1.23, 2.3.1.51
   oleoyl-CoA + 1-acyl-sn-glycerol 3-phosphate (16:0) => CoA + phosphatidate (1-16:0, 2-18:1)  (endoplasmic reticulum membrane)
   Genes: A0A109UVZ2_9SACH or A0A0X8HRH7_9SACH

146. PA phosphatase (1-16:0, 2-18:1), ER membrane, EC 3.1.3.4
   H2O + phosphatidate (1-16:0, 2-18:1) => phosphate + diglyceride (1-16:0, 2-18:1)  (endoplasmic reticulum membrane)
   Genes: A0A109UZ06_9SACH

147. diacylglycerol acyltransferase (1-16:0, 2-18:1, 3-16:0), ER membrane, EC 2.3.1.20, 2.3.1.22, 2.3.1.26
   palmitoyl-CoA + diglyceride (1-16:0, 2-18:1) => CoA + triglyceride (1-16:0, 2-18:1, 3-16:0)  (endoplasmic reticulum membrane)
   Genes: AW171_hschr53414 [A0A109UZF8_9SACH]

148. diacylglycerol acyltransferase (1-16:0, 2-18:1, 3-16:1), ER membrane, EC 2.3.1.20, 2.3.1.22, 2.3.1.26
   palmitoleoyl-CoA(4-) + diglyceride (1-16:0, 2-18:1) => CoA + triglyceride (1-16:0, 2-18:1, 3-16:1)  (endoplasmic reticulum membrane)
   Genes: AW171_hschr53414 [A0A109UZF8_9SACH]

149. diacylglycerol acyltransferase (1-16:0, 2-18:1, 3-18:0), ER membrane, EC 2.3.1.20, 2.3.1.22, 2.3.1.26
   stearoyl-CoA + diglyceride (1-16:0, 2-18:1) => CoA + triglyceride (1-16:0, 2-18:1, 3-18:0)  (endoplasmic reticulum membrane)
   Genes: AW171_hschr53414 [A0A109UZF8_9SACH]

150. diacylglycerol acyltransferase (1-16:0, 2-18:1, 3-18:1), ER membrane, EC 2.3.1.20, 2.3.1.22, 2.3.1.26
   oleoyl-CoA + diglyceride (1-16:0, 2-18:1) => CoA + triglyceride (1-16:0, 2-18:1, 3-18:1)  (endoplasmic reticulum membrane)
   Genes: AW171_hschr53414 [A0A109UZF8_9SACH]

151. glycerol-3-phosphate acyltransferase (16:1), ER membrane, EC 2.3.1.15, 2.3.1.42
   palmitoleoyl-CoA(4-) + glycerol 3-phosphate => CoA + 1-acyl-sn-glycerol 3-phosphate (16:1)  (endoplasmic reticulum membrane)
   Genes: A0A0X8HU49_9SACH

152. 1-acyl-sn-glycerol-3-phosphate acyltransferase (1-16:1, 2-16:1), ER membrane, EC 2.3.1.23, 2.3.1.51
   palmitoleoyl-CoA(4-) + 1-acyl-sn-glycerol 3-phosphate (16:1) => CoA + phosphatidate (1-16:1, 2-16:1)  (endoplasmic reticulum membrane)
   Genes: A0A0X8HRH7_9SACH

153. PA phosphatase (1-16:1, 2-16:1), ER membrane, EC 3.1.3.4
   H2O + phosphatidate (1-16:1, 2-16:1) => phosphate + diglyceride (1-16:1, 2-16:1)  (endoplasmic reticulum membrane)
   Genes: A0A109UZ06_9SACH

154. diacylglycerol acyltransferase (1-16:1, 2-16:1, 3-16:0), ER membrane, EC 2.3.1.20, 2.3.1.22, 2.3.1.26
   palmitoyl-CoA + diglyceride (1-16:1, 2-16:1) => CoA + triglyceride (1-16:1, 2-16:1, 3-16:0)  (endoplasmic reticulum membrane)
   Genes: AW171_hschr53414 [A0A109UZF8_9SACH]

155. diacylglycerol acyltransferase (1-16:1, 2-16:1, 3-16:1), ER membrane, EC 2.3.1.20, 2.3.1.22, 2.3.1.26
   palmitoleoyl-CoA(4-) + diglyceride (1-16:1, 2-16:1) => CoA + triglyceride (1-16:1, 2-16:1, 3-16:1)  (endoplasmic reticulum membrane)
   Genes: AW171_hschr53414 [A0A109UZF8_9SACH]

156. diacylglycerol acyltransferase (1-16:1, 2-16:1, 3-18:0), ER membrane, EC 2.3.1.20, 2.3.1.22, 2.3.1.26
   stearoyl-CoA + diglyceride (1-16:1, 2-16:1) => CoA + triglyceride (1-16:1, 2-16:1, 3-18:0)  (endoplasmic reticulum membrane)
   Genes: AW171_hschr53414 [A0A109UZF8_9SACH]

157. diacylglycerol acyltransferase (1-16:1, 2-16:1, 3-18:1), ER membrane, EC 2.3.1.20, 2.3.1.22, 2.3.1.26
   oleoyl-CoA + diglyceride (1-16:1, 2-16:1) => CoA + triglyceride (1-16:1, 2-16:1, 3-18:1)  (endoplasmic reticulum membrane)
   Genes: AW171_hschr53414 [A0A109UZF8_9SACH]

158. 1-acyl-sn-glycerol-3-phosphate acyltransferase (1-16:1, 2-18:1), ER membrane, EC 2.3.1.23, 2.3.1.51
   oleoyl-CoA + 1-acyl-sn-glycerol 3-phosphate (16:1) => CoA + phosphatidate (1-16:1, 2-18:1)  (endoplasmic reticulum membrane)
   Genes: A0A109UVZ2_9SACH or A0A0X8HRH7_9SACH

159. PA phosphatase (1-16:1, 2-18:1), ER membrane, EC 3.1.3.4
   H2O + phosphatidate (1-16:1, 2-18:1) => phosphate + diglyceride (1-16:1, 2-18:1)  (endoplasmic reticulum membrane)
   Genes: A0A109UZ06_9SACH

160. diacylglycerol acyltransferase (1-16:1, 2-18:1, 3-16:0), ER membrane, EC 2.3.1.20, 2.3.1.22, 2.3.1.26
   palmitoyl-CoA + diglyceride (1-16:1, 2-18:1) => CoA + triglyceride (1-16:1, 2-18:1, 3-16:0)  (endoplasmic reticulum membrane)
   Genes: AW171_hschr53414 [A0A109UZF8_9SACH]

161. diacylglycerol acyltransferase (1-16:1, 2-18:1, 3-16:1), ER membrane, EC 2.3.1.20, 2.3.1.22, 2.3.1.26
   palmitoleoyl-CoA(4-) + diglyceride (1-16:1, 2-18:1) => CoA + triglyceride (1-16:1, 2-18:1, 3-16:1)  (endoplasmic reticulum membrane)
   Genes: AW171_hschr53414 [A0A109UZF8_9SACH]

162. diacylglycerol acyltransferase (1-16:1, 2-18:1, 3-18:0), ER membrane, EC 2.3.1.20, 2.3.1.22, 2.3.1.26
   stearoyl-CoA + diglyceride (1-16:1, 2-18:1) => CoA + triglyceride (1-16:1, 2-18:1, 3-18:0)  (endoplasmic reticulum membrane)
   Genes: AW171_hschr53414 [A0A109UZF8_9SACH]

163. diacylglycerol acyltransferase (1-16:1, 2-18:1, 3-18:1), ER membrane, EC 2.3.1.20, 2.3.1.22, 2.3.1.26
   oleoyl-CoA + diglyceride (1-16:1, 2-18:1) => CoA + triglyceride (1-16:1, 2-18:1, 3-18:1)  (endoplasmic reticulum membrane)
   Genes: AW171_hschr53414 [A0A109UZF8_9SACH]

164. glycerol-3-phosphate acyltransferase (18:0), ER membrane, EC 2.3.1.15, 2.3.1.42
   stearoyl-CoA + glycerol 3-phosphate => CoA + 1-acyl-sn-glycerol 3-phosphate (18:0)  (endoplasmic reticulum membrane)
   Genes: A0A0X8HU49_9SACH

165. 1-acyl-sn-glycerol-3-phosphate acyltransferase (1-18:0, 2-16:1), ER membrane, EC 2.3.1.23, 2.3.1.51
   palmitoleoyl-CoA(4-) + 1-acyl-sn-glycerol 3-phosphate (18:0) => CoA + phosphatidate (1-18:0, 2-16:1)  (endoplasmic reticulum membrane)
   Genes: A0A0X8HRH7_9SACH

166. PA phosphatase (1-18:0, 2-16:1), ER membrane, EC 3.1.3.4
   H2O + phosphatidate (1-18:0, 2-16:1) => phosphate + diglyceride (1-18:0, 2-16:1)  (endoplasmic reticulum membrane)
   Genes: A0A109UZ06_9SACH

167. diacylglycerol acyltransferase (1-18:0, 2-16:1, 3-16:0), ER membrane, EC 2.3.1.20, 2.3.1.22, 2.3.1.26
   palmitoyl-CoA + diglyceride (1-18:0, 2-16:1) => CoA + triglyceride (1-18:0, 2-16:1, 3-16:0)  (endoplasmic reticulum membrane)
   Genes: AW171_hschr53414 [A0A109UZF8_9SACH]

168. diacylglycerol acyltransferase (1-18:0, 2-16:1, 3-16:1), ER membrane, EC 2.3.1.20, 2.3.1.22, 2.3.1.26
   palmitoleoyl-CoA(4-) + diglyceride (1-18:0, 2-16:1) => CoA + triglyceride (1-18:0, 2-16:1, 3-16:1)  (endoplasmic reticulum membrane)
   Genes: AW171_hschr53414 [A0A109UZF8_9SACH]

169. diacylglycerol acyltransferase (1-18:0, 2-16:1, 3-18:0), ER membrane, EC 2.3.1.20, 2.3.1.22, 2.3.1.26
   stearoyl-CoA + diglyceride (1-18:0, 2-16:1) => CoA + triglyceride (1-18:0, 2-16:1, 3-18:0)  (endoplasmic reticulum membrane)
   Genes: AW171_hschr53414 [A0A109UZF8_9SACH]

170. diacylglycerol acyltransferase (1-18:0, 2-16:1, 3-18:1), ER membrane, EC 2.3.1.20, 2.3.1.22, 2.3.1.26
   oleoyl-CoA + diglyceride (1-18:0, 2-16:1) => CoA + triglyceride (1-18:0, 2-16:1, 3-18:1)  (endoplasmic reticulum membrane)
   Genes: AW171_hschr53414 [A0A109UZF8_9SACH]

171. 1-acyl-sn-glycerol-3-phosphate acyltransferase (1-18:0, 2-18:1), ER membrane, EC 2.3.1.23, 2.3.1.51
   oleoyl-CoA + 1-acyl-sn-glycerol 3-phosphate (18:0) => CoA + phosphatidate (1-18:0, 2-18:1)  (endoplasmic reticulum membrane)
   Genes: A0A109UVZ2_9SACH or A0A0X8HRH7_9SACH

172. PA phosphatase (1-18:0, 2-18:1), ER membrane, EC 3.1.3.4
   H2O + phosphatidate (1-18:0, 2-18:1) => phosphate + diglyceride (1-18:0, 2-18:1)  (endoplasmic reticulum membrane)
   Genes: A0A109UZ06_9SACH

173. diacylglycerol acyltransferase (1-18:0, 2-18:1, 3-16:0), ER membrane, EC 2.3.1.20, 2.3.1.22, 2.3.1.26
   palmitoyl-CoA + diglyceride (1-18:0, 2-18:1) => CoA + triglyceride (1-18:0, 2-18:1, 3-16:0)  (endoplasmic reticulum membrane)
   Genes: AW171_hschr53414 [A0A109UZF8_9SACH]

174. diacylglycerol acyltransferase (1-18:0, 2-18:1, 3-16:1), ER membrane, EC 2.3.1.20, 2.3.1.22, 2.3.1.26
   palmitoleoyl-CoA(4-) + diglyceride (1-18:0, 2-18:1) => CoA + triglyceride (1-18:0, 2-18:1, 3-16:1)  (endoplasmic reticulum membrane)
   Genes: AW171_hschr53414 [A0A109UZF8_9SACH]

175. diacylglycerol acyltransferase (1-18:0, 2-18:1, 3-18:0), ER membrane, EC 2.3.1.20, 2.3.1.22, 2.3.1.26
   stearoyl-CoA + diglyceride (1-18:0, 2-18:1) => CoA + triglyceride (1-18:0, 2-18:1, 3-18:0)  (endoplasmic reticulum membrane)
   Genes: AW171_hschr53414 [A0A109UZF8_9SACH]

176. diacylglycerol acyltransferase (1-18:0, 2-18:1, 3-18:1), ER membrane, EC 2.3.1.20, 2.3.1.22, 2.3.1.26
   oleoyl-CoA + diglyceride (1-18:0, 2-18:1) => CoA + triglyceride (1-18:0, 2-18:1, 3-18:1)  (endoplasmic reticulum membrane)
   Genes: AW171_hschr53414 [A0A109UZF8_9SACH]

177. glycerol-3-phosphate acyltransferase (18:1), ER membrane, EC 2.3.1.15, 2.3.1.42
   oleoyl-CoA + glycerol 3-phosphate => CoA + 1-acyl-sn-glycerol 3-phosphate (18:1)  (endoplasmic reticulum membrane)
   Genes: A0A0X8HU49_9SACH

178. 1-acyl-sn-glycerol-3-phosphate acyltransferase (1-18:1, 2-16:1), ER membrane, EC 2.3.1.23, 2.3.1.51
   palmitoleoyl-CoA(4-) + 1-acyl-sn-glycerol 3-phosphate (18:1) => CoA + phosphatidate (1-18:1, 2-16:1)  (endoplasmic reticulum membrane)
   Genes: A0A0X8HRH7_9SACH